Thiamine diphosphate biosynthesis in Thermodesulfovibrio yellowstonii DSM 11347

Class: Cofactor biosynthesis. Proteins placed by automatic annotation (unreviewed entries).

Sub-pathway: thiamine phosphate from 4-amino-2-methyl-5-diphosphomethylpyrimidine and 4-methyl-5-(2-phosphoethyl)-thiazole
Step 1 of 1: thiamine phosphate synthase (EC 2.5.1.3). Genes: thiE (THEYE_A0397, B5YJ29), thiE (THEYE_A0444, B5YJ74)
  2-[(2R,5Z)-2-carboxy-4-methylthiazol-5(2H)-ylidene]ethyl phosphate + 4-amino-2-methyl-5-(diphosphooxymethyl)pyrimidine + 2 H(+) = thiamine phosphate + CO2 + diphosphate [RHEA:47844]
  4-methyl-5-(2-phosphooxyethyl)-thiazole + 4-amino-2-methyl-5-(diphosphooxymethyl)pyrimidine + H(+) = thiamine phosphate + diphosphate [RHEA:22328]
  2-(2-carboxy-4-methylthiazol-5-yl)ethyl phosphate + 4-amino-2-methyl-5-(diphosphooxymethyl)pyrimidine + 2 H(+) = thiamine phosphate + CO2 + diphosphate [RHEA:47848]

Sub-pathway: thiamine diphosphate from thiamine phosphate
Step 1 of 1: thiamine-phosphate kinase (EC 2.7.4.16). Genes: thiL (THEYE_A0858, B5YKD2)
  thiamine phosphate + ATP = thiamine diphosphate + ADP [RHEA:15913]
